Organism: Mucilaginibacter pineti. Proteins placed by automatic annotation (unreviewed entries).

Member: dTDP-4-dehydrorhamnose 3,5-epimerase (EC 5.1.3.13). Genes: SAMN05216464_102115 (A0A1G6WAQ9)
  dTDP-4-dehydro-6-deoxy-alpha-D-glucose = dTDP-4-dehydro-beta-L-rhamnose [RHEA:16969]
Member: dTDP-4-dehydrorhamnose reductase (EC 1.1.1.133). Genes: SAMN05216464_102116 (A0A1G6WD22)
  dTDP-beta-L-rhamnose + NADP(+) = dTDP-4-dehydro-beta-L-rhamnose + NADPH + H(+) [RHEA:21796]

Pathway: dTDP-L-rhamnose biosynthesis (carbohydrate biosynthesis) in Mucilaginibacter pineti.
